A KEGG organism pathway
Organism: Sulfuriferula nivalis (Prokaryotes > Bacteria > Betaproteobacteria > Sulfuriferula)
Genes are placed on KEGG's reference pathway by orthology. The organism may not use every step.
Only part of this genome's gene assignments is listed here.

Reaction sequence 1 (genes listed for only part of it)
(1) D-Erythrose 4-phosphate <=> 4-Phospho-D-erythronate. Reaction R01825.
(2) 4-Phospho-D-erythronate <=> 2-Oxo-3-hydroxy-4-phosphobutanoate. Reaction R04210.
(3) 2-Oxo-3-hydroxy-4-phosphobutanoate <=> O-Phospho-4-hydroxy-L-threonine. O-Phospho-4-hydroxy-L-threonine + 2-Oxoglutarate <=> 2-Oxo-3-hydroxy-4-phosphobutanoate + L-Glutamate (R05085, EC 2.6.1.52). Catalysed by phosphoserine aminotransferase: serC (SFSGTM_13810).
(4) O-Phospho-4-hydroxy-L-threonine => 2-Amino-3-oxo-4-phosphonooxybutyrate. O-Phospho-4-hydroxy-L-threonine + NAD+ <=> 2-Amino-3-oxo-4-phosphonooxybutyrate + NADH + H+ (R05681, EC 1.1.1.262). Catalysed by 4-hydroxythreonine-4-phosphate dehydrogenase: pdxA1 (SFSGTM_27030).
(5) 2-Amino-3-oxo-4-phosphonooxybutyrate => 3-Amino-2-oxopropyl phosphate. 2-Amino-3-oxo-4-phosphonooxybutyrate <=> 3-Amino-2-oxopropyl phosphate + CO2 (R07406, EC 1.1.1.262). Catalysed by 4-hydroxythreonine-4-phosphate dehydrogenase: pdxA1.
(6) 3-Amino-2-oxopropyl phosphate => Pyridoxine phosphate. 3-Amino-2-oxopropyl phosphate + 1-Deoxy-D-xylulose 5-phosphate <=> Pyridoxine phosphate + Orthophosphate + 2 H2O (R05838, EC 2.6.99.2). Catalysed by pyridoxine 5-phosphate synthase: pdxJ (SFSGTM_09290).
(7) Pyridoxine phosphate => Pyridoxal phosphate. Reaction R00278.

Further reactions
* O-Phospho-4-hydroxy-L-threonine => 4-Hydroxy-L-threonine. O-Phospho-4-hydroxy-L-threonine + H2O <=> 4-Hydroxy-L-threonine + Orthophosphate (R05086, EC 4.2.3.1). Catalysed by threonine synthase: thrC (SFSGTM_23860).

This pathway is Vitamin B6 metabolism - Sulfuriferula nivalis.
KEGG pathway sniv00750
Class: Metabolism > Metabolism of cofactors and vitamins
